L-valine biosynthesis in Oceanospirillum sediminis

Class: Amino-acid biosynthesis. Proteins placed by automatic annotation (unreviewed entries).

Sub-pathway: L-valine from pyruvate
Step 1 of 4: acetolactate synthase (EC 2.2.1.6). Genes: ilvN (H4O21_08135, A0A839IQ53), H4O21_08130 (A0A839IQS7)
  2 pyruvate + H(+) = (2S)-2-acetolactate + CO2 [RHEA:25249]
Step 2 of 4: ketol-acid reductoisomerase (NADP(+)) (EC 1.1.1.86); ketol-acid reductoisomerase [NAD(P)(+)] (EC 1.1.1.383). Genes: ilvC (H4O21_08180, A0A839IMY7)
  (2R)-2,3-dihydroxy-3-methylbutanoate + NADP(+) = (2S)-2-acetolactate + NADPH + H(+) [RHEA:22068]
  (2R,3R)-2,3-dihydroxy-3-methylpentanoate + NADP(+) = (S)-2-ethyl-2-hydroxy-3-oxobutanoate + NADPH + H(+) [RHEA:13493]
Step 3 of 4: dihydroxy-acid dehydratase (EC 4.2.1.9). Genes: ilvD (H4O21_14560, A0A839IR99)
  (2R)-2,3-dihydroxy-3-methylbutanoate = 3-methyl-2-oxobutanoate + H2O [RHEA:24809]
  (2R,3R)-2,3-dihydroxy-3-methylpentanoate = (S)-3-methyl-2-oxopentanoate + H2O [RHEA:27694]
Step 4 of 4: branched-chain-amino-acid transaminase (EC 2.6.1.42). Genes: ilvE (H4O21_08240, A0A839IQ76)
  L-isoleucine + 2-oxoglutarate = (S)-3-methyl-2-oxopentanoate + L-glutamate [RHEA:24801]
  L-leucine + 2-oxoglutarate = 4-methyl-2-oxopentanoate + L-glutamate [RHEA:18321]
  L-valine + 2-oxoglutarate = 3-methyl-2-oxobutanoate + L-glutamate [RHEA:24813]
